# Solute transport > carrier-mediated transport > MOP superfamily > MATE family > metabolite transporter (DTX)

Organism: Selaginella moellendorffii
Source: MapMan bin assignment (PLAZA 5.0)

Genes assigned to this bin (18):
- SMO367G0107
- SMO271G0119
- SMO119G0114
- SMO201G0079
- SMO169G0268
- SMO116G0142
- SMO367G0465
- SMO119G0031
- SMO169G0203
- SMO308G0078
- SMO343G0033
- SMO228G0188
- SMO340G0084
- SMO239G0076
- SMO147G0165
- SMO268G0049
- SMO134G0190
- SMO165G0063

Identifier: 24.2.4.1.1
Parent bin: Solute transport > carrier-mediated transport > MOP superfamily > MATE family
